One subsystem of EMBL GEMs Halomonas cupida DSM 4740, a genome-scale metabolic model of Halomonas cupida DSM 4740: 43 reactions and 40 genes.
The model file names no subsystems; reactions are grouped by the subsystem or pathway that their identifiers have in BiGG, VMH, KEGG or MetaCyc, so a group may be only a fragment of its pathway.

- Arsenate + 2 Reduced glutathione -> Arsenite + Oxidized glutathione + H2O in the cytosol. Arsenate reductase (EC 1.20.4.1), encoded by WP_073436259.1.
- Calcium [cytosol] + Sodium [periplasm] <-> Sodium [cytosol] + Calcium [periplasm]. Calcium / sodium antiporter (1:1), encoded by WP_073433543.1 or WP_073434412.1.
- H+ [cytosol] + 2 Chloride [periplasm] -> 2 Chloride [cytosol] + H+ [periplasm]. Chloride transport out via proton antiport (2:1) (periplasm), no gene assigned.
- 4 Cu+ + 4 H+ + O2 -> 4 Cu2+ + 2 H2O in the periplasm. Cuprous Oxidase (Cu+1) (EC 1.16.3), encoded by WP_073434300.1.
- Cu2+ [periplasm] -> Cu2+ [cytosol]. Copper transport in via permease (no H+), encoded by WP_073436427.1.
- ATP [cytosol] + H2O [cytosol] + Fe2+ [periplasm] -> ADP [cytosol] + Fe2+ [cytosol] + H+ [cytosol] + Phosphate [cytosol]. Iron (II) transport via ABC system (periplasm), encoded by WP_073433828.1 or WP_073434334.1.
- Fe2+ [periplasm] -> Fe2+ [cytosol]. Iron (+2) transport in via permease (no H+), encoded by WP_073436427.1.
- ATP [cytosol] + H2O [cytosol] + Fe-enterobactin [periplasm] -> ADP [cytosol] + Fe-enterobactin [cytosol] + H+ [cytosol] + Phosphate [cytosol]. Fe-enterobactin transport via ABC system (periplasm) (EC 3.6.3.34), no gene assigned.
- 2 Fe-enterobactin + Reduced FMN -> 2 Enterochelin + 2 Fe2+ + FMN + 2 H+ in the cytosol. Fe-enterobactin reduction (Fe(III)-unloading), no gene assigned.
- Enterochelin [periplasm] + H+ [periplasm] -> H+ [cytosol] + Enterochelin [extracellular space]. Enterochelin transport (secretion periplasm), encoded by WP_073434360.1 or WP_084541719.1.
- ATP [cytosol] + H2O [cytosol] + Ferroxamine [periplasm] -> ADP [cytosol] + Ferroxamine [cytosol] + H+ [cytosol] + Phosphate [cytosol]. Ferroxamine transport via ABC system (periplasm), encoded by WP_073434136.1 and WP_073434137.1 and WP_084541781.1.
- FADH2 + 2 Ferroxamine -> FAD + 2 Fe2+ + 2 Ferroxamine minus Fe(3) + 2 H+ in the cytosol. Ferroxamine reductase, encoded by WP_073434124.1.
- Ferroxamine minus Fe(3) [cytosol] + H+ [periplasm] -> H+ [cytosol] + Ferroxamine minus Fe(3) [periplasm]. Ferroxamine (minus Fe3) secretion (to periplasm), no gene assigned.
- Ferroxamine minus Fe(3) [periplasm] + H+ [periplasm] -> H+ [cytosol] + Ferroxamine minus Fe(3) [extracellular space]. Ferroxamine (minus Fe3) secretion (to extracellular), no gene assigned.
- 2 Ferroxamine + Reduced FMN -> 2 Fe2+ + 2 Ferroxamine minus Fe(3) + FMN + 2 H+ in the cytosol. Ferroxamine reductase, encoded by WP_073434124.1.
- 2 Ferroxamine + Reduced riboflavin -> 2 Fe2+ + 2 Ferroxamine minus Fe(3) + 2 H+ + Riboflavin in the cytosol. Ferroxamine reductase, encoded by WP_073434124.1.
- 4 Fe2+ + 4 H+ + O2 -> 4 Fe3+ + 2 H2O in the periplasm. Ferroxidase (EC 1.16.3.1), encoded by WP_073434300.1.
- ATP [cytosol] + H2O [cytosol] + Fe3+ [periplasm] -> ADP [cytosol] + Fe3+ [cytosol] + H+ [cytosol] + Phosphate [cytosol]. Iron (III) transport via ABC system (periplasm to cytoplasm) (EC 3.6.3.30), encoded by WP_073434424.1 and WP_073434425.1 and WP_084541826.1.
- ATP [cytosol] + H2O [cytosol] + Magnesium [periplasm] -> ADP [cytosol] + H+ [cytosol] + Magnesium [cytosol] + Phosphate [cytosol]. Magnesium (Mg+2) ABC transporter (ubtake, periplasm) (EC 3.6.3.2), encoded by WP_073435348.1 or WP_073435789.1.
- ATP [cytosol] + H2O [cytosol] + Molybdate [periplasm] -> ADP [cytosol] + H+ [cytosol] + Molybdate [cytosol] + Phosphate [cytosol]. Molybdate transport via ABC system (periplasm) (EC 3.6.3.29), encoded by (WP_073436876.1 and WP_073436908.1) or (WP_073437324.1 and WP_073437325.1 and WP_073437326.1) or (WP_073437323.1 and WP_073437324.1 and WP_073437325.1 and WP_073437326.1).
- Sodium [cytosol] + H+ [periplasm] -> H+ [cytosol] + Sodium [periplasm]. Sodium transport out via proton antiport (cytoplasm to periplasm), encoded by WP_073433377.1 or WP_073433390.1 or WP_073437223.1.
- Ammonium [periplasm] <-> Ammonium [cytosol]. Ammonia reversible transport (periplasm), spontaneous (no gene).
- Nickel [cytosol] + H+ [periplasm] -> H+ [cytosol] + Nickel [periplasm]. Nickle (Ni+2) transport out via proton antiport (periplasm), encoded by WP_073433876.1.
- Nitrite [cytosol] + Nitrate [periplasm] -> Nitrate [cytosol] + Nitrite [periplasm]. Nitrate transport in via nitrite antiport (periplasm), encoded by WP_073433431.1.
- Nitric oxide [periplasm] <-> Nitric oxide [cytosol]. NO transport (diffusion), spontaneous (no gene).
- O2 [periplasm] <-> O2 [cytosol]. O2 transport via diffusion (periplasm), spontaneous (no gene).
- ATP [cytosol] + H2O [cytosol] + Phosphate [periplasm] -> ADP [cytosol] + H+ [cytosol] + 2 Phosphate [cytosol]. Phosphate transport via ABC system (uptake, periplasm) (EC 3.6.3.27), encoded by WP_073435330.1 and WP_073435331.1 and WP_073435332.1 and WP_073435333.1.
- ATP [cytosol] + H2O [cytosol] + Salmochelin-S4-Fe-III [periplasm] -> ADP [cytosol] + H+ [cytosol] + Phosphate [cytosol] + Salmochelin-S4-Fe-III [cytosol]. Salmochelin S4 Fe III transport via ABC system periplasm, no gene assigned.
- Reduced FMN + 2 Salmochelin-S4-Fe-III -> 2 Fe2+ + FMN + 2 H+ + 2 Salmochelin-S4 in the cytosol. Salmochelin S4 Fe III reduction Fe III unloading, no gene assigned.
- H+ [periplasm] + Salmochelin-S4 [periplasm] -> H+ [cytosol] + Salmochelin-S4 [extracellular space]. Salmochelin S4 transport secretion periplasm, no gene assigned.
- ATP [cytosol] + H2O [cytosol] + Sulfate [periplasm] -> ADP [cytosol] + H+ [cytosol] + Phosphate [cytosol] + Sulfate [cytosol]. Sulfate transport via ABC system (periplasm) (EC 3.6.3.25), encoded by (WP_073437324.1 and WP_073437325.1 and WP_073437326.1) or (WP_073437323.1 and WP_073437324.1 and WP_073437325.1 and WP_073437326.1).
- ATP [cytosol] + H2O [cytosol] + Thiosulfate [periplasm] -> ADP [cytosol] + H+ [cytosol] + Phosphate [cytosol] + Thiosulfate [cytosol]. Thiosulfate transport via ABC system (periplasm) (EC 3.6.3.25), encoded by (WP_073437324.1 and WP_073437325.1 and WP_073437326.1) or (WP_073437323.1 and WP_073437324.1 and WP_073437325.1 and WP_073437326.1).
- Cadmium [cytosol] + H+ [periplasm] -> H+ [cytosol] + Cadmium [periplasm]. Cadmium (Cd+2) transport out via proton antiport (periplasm), encoded by WP_073433876.1.
- Cadmium [periplasm] -> Cadmium [cytosol]. Cadmium (+2) transport in via permease (no H+), encoded by WP_073436427.1.
- Co2+ [cytosol] + H+ [periplasm] -> H+ [cytosol] + Co2+ [periplasm]. Cobalt (Co+2) transport out via proton antiport (periplasm), encoded by WP_073433876.1.
- Co2+ [periplasm] -> Co2+ [cytosol]. Cobalt transport in via permease (no H+), encoded by WP_073436427.1.
- H+ [periplasm] + Potassium [periplasm] -> H+ [cytosol] + Potassium [cytosol]. Potassium transport in via proton symport (periplasm), encoded by WP_073435986.1 or (WP_073435986.1 and WP_073435987.1).
- Potassium [cytosol] + H+ [periplasm] -> H+ [cytosol] + Potassium [periplasm]. Potassium transport out via proton antiport (periplasm), encoded by WP_073434011.1 or WP_073436083.1 or WP_073437223.1.
- Mn2+ [cytosol] + H+ [periplasm] -> H+ [cytosol] + Mn2+ [periplasm]. Manganese (Mn+2) transport out via proton antiport (periplasm), encoded by WP_073433876.1.
- Mn2+ [periplasm] -> Mn2+ [cytosol]. Manganese transport in via permease (no H+), encoded by WP_073436427.1.
- Zinc [cytosol] + H+ [periplasm] -> H+ [cytosol] + Zinc [periplasm]. Zinc (Zn+2) transport out via proton antiport (periplasm), encoded by WP_073433876.1.
- Zinc [periplasm] -> Zinc [cytosol]. Zinc transport in via permease (no H+), encoded by WP_073436427.1.
- ATP [cytosol] + H2O [cytosol] + Zinc [periplasm] -> ADP [cytosol] + H+ [cytosol] + Phosphate [cytosol] + Zinc [cytosol]. Zinc (Zn+2) transport via ABC system (periplasm) (EC 3.6.3.5), encoded by WP_073434315.1 and WP_073434316.1 and WP_073434317.1.

Genes: WP_073436259.1, WP_073433543.1, WP_073434412.1, WP_073433876.1, WP_073436427.1, WP_073434300.1, WP_073433828.1, WP_073434334.1, WP_073434424.1, WP_073434425.1, WP_084541826.1, WP_073434360.1, WP_084541719.1, WP_073434136.1, WP_073434137.1, WP_084541781.1, WP_073434124.1, WP_073435986.1, WP_073435987.1, WP_073434011.1, WP_073436083.1, WP_073437223.1, WP_073435348.1, WP_073435789.1, WP_073436876.1, WP_073436908.1, WP_073437324.1, WP_073437325.1, WP_073437326.1, WP_073437323.1, WP_073433377.1, WP_073433390.1, WP_073433431.1, WP_073435330.1, WP_073435331.1, WP_073435332.1, WP_073435333.1, WP_073434315.1, WP_073434316.1, WP_073434317.1

Subsystem: Inorganic Ion Transport and Metabolism